Clusters of the STRING functional association network
Organism: Staphylococcus saprophyticus
Each line gives the genes, then the name.

AMG20491.1, rbsC, AMG20493.1, AMG20494.1, AMG20495.1 -> Carbohydrate binding, and Monosaccharide transmembrane transport
eda, AMG18904.1, AMG19458.1, AMG21049.1, AMG19459.1, AMG19460.1 -> Helix_turn _helix lactose operon repressor, and Pentose and glucuronate interconversions
hxlB, hxlA, araB, AMG18899.1, tarI, tarJ, AMG19452.1, araB-2, rpiA, AMG20635.1 -> Pentose and glucuronate interconversions, and Formaldehyde metabolic process
araB, AMG18899.1, araB-2, rpiA, AMG20635.1 -> Ribulokinase, and NADPH regeneration
infB, AMG20585.1, AMG20586.1, nusA, rimP -> Mixed, incl. Ferrous iron transport protein B, and Ribosomal protein L7Ae/L30e/S12e/Gadd45
AMG19006.1, AMG19007.1, AMG19165.1, AL528_02900, AMG19236.1, AMG19237.1, AMG19238.1, melB, AMG19243.1, AL528_03330, AMG19295.1, AMG19296.1, AMG19621.1, AMG19643.1, AMG19644.1, AMG19675.1, AMG19676.1, AMG19677.1, AMG19678.1, AMG19679.1, AMG19680.1, fdhD, AMG19701.1, galK, galE, galT, modA, modB, AMG19706.1, AMG19707.1, AMG19710.1, moaC, AMG19712.1, AMG19713.1, AMG19714.1, moaD, mobA, moaA, cutC, AMG20175.1, AMG20176.1, AMG20813.1 -> Mixed, incl. Prosthetic group metabolic process, and Galactose metabolism
melB, AMG19243.1, AMG19643.1, AMG19644.1, AMG19675.1, AMG19676.1, AMG19677.1, AMG19678.1, AMG19679.1, AMG19680.1, fdhD, AMG19701.1, galK, galE, galT, modA, modB, AMG19706.1, AMG19707.1, AMG19710.1, moaC, AMG19712.1, AMG19713.1, AMG19714.1, moaD, mobA, moaA, AMG20813.1 -> Mixed, incl. Prosthetic group metabolic process, and Galactose metabolism
melB, AMG19243.1, AMG19643.1, AMG19644.1, fdhD, AMG19701.1, galK, galE, galT, modA, modB, AMG19706.1, AMG19707.1, AMG19710.1, moaC, AMG19712.1, AMG19713.1, AMG19714.1, moaD, mobA, moaA, AMG20813.1 -> Prosthetic group metabolic process, and Galactose metabolism
melB, AMG19243.1, AMG19643.1, fdhD, AMG19701.1, galK, galE, galT, modA, modB, AMG19706.1, AMG19707.1 -> Mixed, incl. Galactose metabolism, and Molybdate ion transport
fdhD, AMG19701.1, galK, galE, galT -> Galactose metabolic process, and Sulfur carrier activity
moaC, AMG19712.1, AMG19713.1, AMG19714.1, moaD, mobA, moaA -> Prosthetic group metabolic process
AMG19676.1, AMG19677.1, AMG19678.1, AMG19679.1, AMG19680.1 -> Mixed, incl. Formate dehydrogenase complex, and Mannosyl-glycoprotein endo-beta-N-acetylglucosaminidase
AMG19006.1, AMG19007.1, AMG19165.1, AL528_02900, AMG19236.1, AMG19237.1, AMG19238.1, AL528_03330, AMG19295.1, AMG19296.1, AMG19621.1, cutC, AMG20175.1, AMG20176.1 -> Mixed, incl. Beta-galactosidase complex, and FAD binding
AMG19236.1, AMG19237.1, AMG19238.1, cutC, AMG20175.1, AMG20176.1 -> Mixed, incl. Beta-galactosidase complex, and Creatinase, N-terminal
AMG19006.1, AMG19007.1, AMG19165.1, AL528_02900, AMG19621.1 -> Mixed, incl. UDP-glucoronosyl and UDP-glucosyl transferase, and Cysteine-type peptidase activity
AMG18742.1, AMG18888.1, AMG19070.1, AMG19202.1, AMG19340.1, AMG19359.1, AMG19414.1, AMG19428.1, pgsB, pgsC, AMG19447.1, AMG19493.1, AMG19553.1, AMG19555.1, AMG19622.1, AMG19623.1, AMG19719.1, AMG19720.1, AMG19721.1, AMG19725.1, AMG19726.1, AMG19729.1, AMG19856.1, AMG19858.1, AMG19913.1, bstA, AMG19938.1, AMG19939.1, AMG19940.1, AMG20019.1, AMG20024.1, AMG20028.1, AMG21060.1, AMG20121.1, AMG20370.1, AMG20371.1, AMG20372.1, ebpS, AL528_10245, AMG20609.1, AMG20610.1, AMG21072.1, AMG20760.1, AMG20766.1, AMG20825.1, AMG20826.1, AMG20827.1, AMG20828.1, AMG20838.1, AMG20909.1 -> Mostly uncharacterized, incl. Carbohydrate biosynthetic process, and MarR-type HTH domain
AMG18742.1, AMG18888.1, AMG19202.1, AMG19428.1, AMG19493.1, AMG19553.1, AMG19555.1, AMG19622.1, AMG19623.1, AMG19719.1, AMG19720.1, AMG19721.1, AMG19725.1, AMG19726.1, AMG19729.1, AMG19856.1, AMG19858.1, AMG19913.1, bstA, AMG19938.1, AMG19939.1, AMG19940.1, AMG20019.1, AMG20024.1, AMG21060.1, AMG20121.1, AMG20370.1, AMG20371.1, AMG20372.1, ebpS, AMG20609.1, AMG20610.1, AMG21072.1, AMG20760.1, AMG20766.1, AMG20825.1, AMG20826.1, AMG20827.1, AMG20828.1, AMG20838.1 -> Mostly uncharacterized, incl. MarR-type HTH domain, and Bacterial membrane protein YfhO
AMG18742.1, AMG19202.1, AMG19428.1, AMG19493.1, AMG19553.1, AMG19555.1, AMG19622.1, AMG19623.1, AMG19721.1, AMG19729.1, AMG19856.1, AMG19858.1, AMG19913.1, bstA, AMG19938.1, AMG19939.1, AMG19940.1, AMG20019.1, AMG20024.1, AMG21060.1, AMG20121.1, AMG20370.1, AMG20371.1, AMG20372.1, ebpS, AMG20609.1, AMG20610.1, AMG21072.1, AMG20760.1, AMG20766.1, AMG20825.1, AMG20826.1, AMG20827.1, AMG20828.1, AMG20838.1 -> Mostly uncharacterized, incl. MarR-type HTH domain, and Bacterial membrane protein YfhO
AMG19202.1, AMG19428.1, AMG19493.1, AMG19553.1, AMG19622.1, AMG19623.1, AMG19721.1, AMG19729.1, AMG19856.1, AMG19858.1, AMG19913.1, bstA, AMG20019.1, AMG20024.1, AMG21060.1, AMG20121.1, AMG20370.1, AMG20371.1, AMG20372.1, ebpS, AMG21072.1, AMG20760.1, AMG20766.1, AMG20825.1, AMG20826.1, AMG20827.1, AMG20828.1, AMG20838.1 -> Mostly uncharacterized, incl. MarR-type HTH domain, and Ami_2
AMG19202.1, AMG19428.1, AMG19493.1, AMG19553.1, AMG19622.1, AMG19623.1, AMG19721.1, AMG19729.1, AMG19856.1, AMG19858.1, AMG19913.1, bstA, AMG20019.1, AMG20024.1, AMG21060.1, AMG20121.1, AMG21072.1, AMG20760.1, AMG20766.1, AMG20825.1, AMG20838.1 -> Mostly uncharacterized, incl. Ami_2, and MarR-type HTH domain
AMG19202.1, AMG19493.1, AMG19622.1, AMG19623.1, AMG19721.1, AMG19729.1, AMG19858.1, AMG19913.1, bstA, AMG20121.1, AMG21072.1 -> Mixed, incl. MarR-type HTH domain, and Triglyceride lipase activity
AMG19202.1, AMG19493.1, AMG19622.1, AMG19623.1, AMG21072.1 -> Mixed, incl. Triglyceride lipase activity, and Fusaric acid resistance protein-like
AMG19856.1, AMG20019.1, AMG20024.1, AMG21060.1, AMG20760.1, AMG20766.1, AMG20838.1 -> Mixed, incl. CAP domain, and ComK protein
secE, yidC, secD, secG, secA -> Protein transport
AMG19070.1, AMG19340.1, AMG19359.1, AMG19414.1, pgsB, pgsC, AMG19447.1, AMG20028.1, AL528_10245, AMG20909.1 -> Mixed, incl. Capsule organization, and Poly-gamma-glutamate hydrolase
AMG19414.1, pgsB, pgsC, AMG19447.1, AL528_10245 -> Capsule organization, and Poly-gamma-glutamate hydrolase
AMG18783.1, AMG19241.1, AMG19418.1, AL528_04145, AMG19590.1 -> Helix_turn_helix, arabinose operon control protein
AMG18731.1, AMG18774.1, AMG18775.1, AMG18776.1, AMG18777.1, AMG18778.1, AMG18784.1, AMG18890.1, AMG18891.1, AMG19095.1, AMG19096.1, AMG19099.1, AL528_03070, AMG19254.1, AMG19464.1, AMG19545.1, AMG19546.1, AMG19547.1, AMG19552.1, AMG19562.1, AMG19575.1, AMG19646.1, AMG19684.1, AMG19688.1, AMG19722.1, AMG19723.1, coaW, AMG19826.1, rpoE, AMG19934.1, AMG19957.1, rlmD, AMG19959.1, AMG19962.1, AMG19963.1, AMG19964.1, AMG20012.1, AMG20013.1, AMG20014.1, AMG20015.1, AMG20016.1, yhaM, AMG20108.1, AMG20109.1, AMG20110.1, AMG20111.1, AMG20113.1, ezrA, AMG21064.1, AMG20446.1, AMG20447.1, AMG20449.1, AMG20450.1, AMG20471.1, AMG20472.1, AMG20841.1, AMG20842.1, ugtP, AMG20850.1 -> Mixed, incl. Cell wall organization or biogenesis, and Innate Immune System
AMG18731.1, AMG18774.1, AMG18775.1, AMG18776.1, AMG18777.1, AMG18778.1, AMG18784.1, AMG18890.1, AMG18891.1, AMG19099.1, AL528_03070, AMG19254.1, AMG19464.1, AMG19552.1, AMG19562.1, AMG19575.1, AMG19646.1, AMG19684.1, AMG19688.1, AMG19722.1, AMG19723.1, coaW, AMG19826.1, rpoE, AMG19934.1, AMG19957.1, rlmD, AMG19959.1, AMG19962.1, AMG19963.1, AMG19964.1, AMG20012.1, AMG20013.1, AMG20014.1, AMG20015.1, AMG20016.1, yhaM, AMG20108.1, AMG20109.1, AMG20110.1, AMG20111.1, AMG20113.1, ezrA, AMG21064.1, AMG20446.1, AMG20447.1, AMG20449.1, AMG20450.1, AMG20471.1, AMG20472.1, AMG20841.1, AMG20842.1, ugtP, AMG20850.1 -> Mixed, incl. Cell wall organization or biogenesis, and Innate Immune System
AMG18731.1, AMG18774.1, AMG18775.1, AMG18776.1, AMG18777.1, AMG18778.1, AMG18784.1, AMG19099.1, AL528_03070, AMG19254.1, AMG19464.1, AMG19552.1, AMG19562.1, AMG19575.1, AMG19646.1, AMG19684.1, AMG19688.1, AMG19722.1, AMG19723.1, coaW, AMG19826.1, rpoE, AMG19934.1, AMG19957.1, rlmD, AMG19959.1, AMG19962.1, AMG19963.1, AMG19964.1, AMG20012.1, AMG20013.1, AMG20014.1, AMG20108.1, AMG20109.1, AMG20110.1, AMG20111.1, AMG20113.1, ezrA, AMG21064.1, AMG20446.1, AMG20447.1, AMG20449.1, AMG20450.1, AMG20471.1, AMG20472.1, AMG20841.1, AMG20842.1, ugtP, AMG20850.1 -> Mixed, incl. Cell wall organization or biogenesis, and Innate Immune System
AMG18731.1, AMG18774.1, AMG18775.1, AMG18776.1, AMG18777.1, AMG18778.1, AMG18784.1, AMG19099.1, AL528_03070, AMG19254.1, AMG19464.1, AMG19552.1, AMG19562.1, AMG19575.1, AMG19684.1, AMG19688.1, AMG19722.1, AMG19723.1, coaW, AMG19826.1, rpoE, AMG19934.1, AMG19957.1, rlmD, AMG19959.1, AMG19962.1, AMG19963.1, AMG19964.1, AMG20012.1, AMG20013.1, AMG20014.1, AMG20113.1, ezrA, AMG21064.1, AMG20446.1, AMG20447.1, AMG20449.1, AMG20450.1, AMG20471.1, AMG20472.1, AMG20841.1, AMG20842.1, ugtP, AMG20850.1 -> Mixed, incl. Cell wall macromolecule biosynthetic process, and Innate Immune System
AMG18731.1, AMG18774.1, AMG18775.1, AMG18776.1, AMG18777.1, AMG18778.1, AMG18784.1, AMG19099.1, AL528_03070, AMG19254.1, AMG19464.1, AMG19552.1, AMG19562.1, AMG19575.1, AMG19684.1, AMG19688.1, coaW, AMG19826.1, rpoE, AMG19934.1, AMG19957.1, rlmD, AMG19959.1, AMG20012.1, AMG20013.1, AMG20014.1, AMG20113.1, ezrA, AMG21064.1, AMG20446.1, AMG20447.1, AMG20449.1, AMG20450.1, AMG20471.1, AMG20472.1, AMG20841.1, AMG20842.1, ugtP, AMG20850.1 -> Mixed, incl. Cell wall organization or biogenesis, and Innate Immune System
AMG18774.1, AMG18775.1, AMG18776.1, AMG18777.1, AMG18778.1, AMG18784.1, AMG19099.1, AL528_03070, AMG19254.1, AMG19464.1, AMG19552.1, AMG19562.1, AMG19684.1, AMG19688.1, coaW, AMG19826.1, rpoE, AMG19934.1, AMG20012.1, AMG20013.1, AMG20014.1, AMG20113.1, ezrA, AMG21064.1, AMG20446.1, AMG20447.1, AMG20449.1, AMG20450.1, AMG20471.1, AMG20472.1, AMG20841.1, AMG20842.1 -> Mixed, incl. FemAB family, and Innate Immune System
AMG18774.1, AMG18775.1, AMG18776.1, AMG18777.1, AMG18778.1, AMG18784.1, AL528_03070, AMG19254.1, AMG19464.1, AMG19552.1, AMG19562.1, AMG19684.1, AMG19688.1, coaW, AMG19826.1, rpoE, AMG19934.1, AMG20113.1, ezrA, AMG21064.1, AMG20471.1, AMG20472.1 -> Mixed, incl. FemAB family, and Transglycosylase-like domain
AMG18784.1, AL528_03070, AMG19254.1, AMG19464.1, AMG19552.1, AMG19562.1, AMG19684.1, AMG19688.1, coaW, AMG19826.1, rpoE, AMG19934.1, AMG20113.1, ezrA, AMG21064.1, AMG20471.1, AMG20472.1 -> Mixed, incl. FemAB family, and Transglycosylase-like domain
AMG18784.1, AL528_03070, AMG19254.1, AMG19464.1, AMG19562.1, AMG19684.1, AMG19688.1, AMG19934.1, ezrA, AMG21064.1, AMG20471.1, AMG20472.1 -> Mixed, incl. FemAB family, and Transglycosylase-like domain
AMG19254.1, AMG19688.1, AMG19934.1, ezrA, AMG21064.1, AMG20471.1, AMG20472.1 -> Mixed, incl. FemAB family, and YolD-like protein
AMG18774.1, AMG18775.1, AMG18776.1, AMG18777.1, AMG18778.1 -> Mixed, incl. MFS_1 like family, and FomD-like superfamily
AMG19099.1, AMG20446.1, AMG20447.1, AMG20449.1, AMG20450.1 -> Mixed, incl. Cold shock, CspA, and Amidohydrolase
atpB, atpE, AMG19847.1, atpH, atpA, atpG, atpD, atpC -> Proton channel activity
